Organism: Candidatus Methanoplasma termitum MpT1, genome GCF_000800805.1 (Thermoplasmatota); 11 of 11 orthologous groups of one pathway present.

- PrsA, Phosphoribosylpyrophosphate synthetase (COG0462; EC 2.7.6.1): Mpt1_RS06600 (WP_048113323.1, 315 aa)
- HisG, ATP phosphoribosyltransferase (COG0040; EC 2.4.2.17): Mpt1_RS01205 (WP_048111497.1, 287 aa)
- HisI2, Phosphoribosyl-ATP pyrophosphohydrolase (COG0140; EC 3.6.1.31): Mpt1_RS01175 (WP_048111491.1, 200 aa)
- HisI1, Phosphoribosyl-AMP cyclohydrolase (COG0139; EC 3.5.4.19): Mpt1_RS01175 (WP_048111491.1, 200 aa)
- HisA, Phosphoribosylformimino-5-aminoimidazole carboxamide ribonucleotide (ProFAR) isomerase (COG0106; EC 5.3.1.16): Mpt1_RS01190 (WP_048111494.1, 238 aa)
- HisF, Imidazole glycerol-phosphate, synthase subunit (COG0107; EC 4.3.2.10): Mpt1_RS01180 (WP_048111492.1, 250 aa)
- HisH, Imidazole glycerol-phosphate synthase, glutamine amidotransferase subunit (COG0118; EC 4.3.2.10): Mpt1_RS01195 (WP_048111495.1, 199 aa)
- HisB2, Imidazole glycerol-phosphate dehydratase (COG0131; EC 4.2.1.19): Mpt1_RS01185 (WP_048111493.1, 182 aa)
- HisB1/GmhB, Histidinol phosphatase, HAD superfamily (COG0241; EC 3.1.3.15): Mpt1_RS07475 (WP_082007267.1, 346 aa)
- HIS2, Histidinol phosphatase, PHP family (COG1387; EC 3.1.3.15): Mpt1_RS01170 (WP_048111490.1, 218 aa)
- HisD, Histidinol dehydrogenase (COG0141; EC 1.1.1.23): Mpt1_RS01050 (WP_048111454.1, 418 aa)

Pathway or system: Histidine biosynthesis.
